Organism: Aquitalea palustris. Proteins placed by automatic annotation (unreviewed entries).

Sub-pathway: L-homocysteine from S-adenosyl-L-homocysteine
Step 1 of 1: adenosylhomocysteinase (EC 3.13.2.1). Genes: ahcY (EAY64_07985, A0A454JJU6)
  S-adenosyl-L-homocysteine + H2O = L-homocysteine + adenosine [RHEA:21708]

Pathway: L-homocysteine biosynthesis (amino-acid biosynthesis) in Aquitalea palustris.
